Fatty acids biosynthesis in Hungatella hathewayi DSM 13479

Genome GCF_025149285.1 (Clostridia); 12 of 15 orthologous groups present.

- AccA, Acetyl-CoA carboxylase alpha subunit (COG0825; EC 6.4.1.2): NQ487_RS00270 (WP_006772559.1, 580 aa)
- AccB, Biotin carboxyl carrier protein (COG0511): NQ487_RS00255 (WP_006772555.1, 170 aa), NQ487_RS28645 (WP_006771267.1, 148 aa)
- AccC, Biotin carboxylase (COG0439; EC 6.3.4.14): NQ487_RS16360 (WP_006776219.1, 396 aa), NQ487_RS26500 (WP_002571047.1, 422 aa)
- AccD, Acetyl-CoA carboxylase beta subunit (COG0777; EC 6.4.1.2): NQ487_RS00270 (WP_006772559.1, 580 aa)
- FabD, Malonyl CoA-acyl carrier protein transacylase (COG0331; EC 2.3.1.39): NQ487_RS00240 (WP_006772552.1, 305 aa)
- FabH, 3-oxoacyl-[acyl-carrier-protein] synthase III (COG0332; EC 2.3.1.41;EC 2.3.1.180): NQ487_RS00225 (WP_039891237.1, 321 aa)
- FabG, 3-oxoacyl-[acyl-carrier-protein] reductase (COG1028; EC 1.1.1.100): NQ487_RS00245 (WP_006772553.1, 246 aa), NQ487_RS00530 (WP_022030428.1, 260 aa), NQ487_RS04350 (WP_006774432.1, 243 aa), NQ487_RS08985 (WP_006775745.1, 265 aa), NQ487_RS09735 (WP_006776943.1, 270 aa), NQ487_RS19515 (WP_006772084.1, 253 aa), NQ487_RS22325 (WP_022030683.1, 282 aa), NQ487_RS23885 (WP_006774303.1, 256 aa), NQ487_RS27350 (WP_259952185.1, 240 aa), NQ487_RS27460 (WP_167594019.1, 245 aa), NQ487_RS27535 (WP_006774016.1, 257 aa)
- FabA, 3-hydroxymyristoyl/3-hydroxydecanoyl-[acyl carrier protein] dehydratase (COG0764; EC 4.2.1.59): NQ487_RS00260 (WP_006772556.1, 140 aa)
- FabB, 3-oxoacyl-[acyl-carrier-protein] synthase (COG0304; EC 2.3.1.41): NQ487_RS00250 (WP_006772554.1, 412 aa)
- PaaJ, Acetyl-CoA acetyltransferase (COG0183; EC 2.3.1.9): NQ487_RS27470 (WP_006773835.1, 396 aa)
- CaiA, Acyl-CoA dehydrogenase (COG1960; EC 1.3.99.-): NQ487_RS04540 (WP_022032660.1, 394 aa), NQ487_RS04550 (WP_022032658.1, 380 aa)
- AcpP, Acyl carrier protein (COG0236): NQ487_RS00230 (WP_006772550.1, 77 aa), NQ487_RS12110 (WP_022033521.1, 76 aa), NQ487_RS14440 (WP_006775640.1, 76 aa)
Not found in this genome: FabI (COG0623), FadB (COG1250), CaiD (COG1024)
